Phosphatidylserine biosynthesis in Bagarius yarrelli

Class: Phospholipid metabolism. Proteins placed by automatic annotation (unreviewed entries).

Member: L-serine-phosphatidylethanolamine phosphatidyltransferase (EC 2.7.8.29). Genes: Baya_1632 (A0A556TLP5)
  a 1,2-diacyl-sn-glycero-3-phosphoethanolamine + L-serine = a 1,2-diacyl-sn-glycero-3-phospho-L-serine + ethanolamine [RHEA:27606]
Member: L-serine-phosphatidylethanolamine phosphatidyltransferase (EC 2.7.8.29). Genes: Baya_0394 (A0A556TI47)
  a 1,2-diacyl-sn-glycero-3-phosphoethanolamine + L-serine = a 1,2-diacyl-sn-glycero-3-phospho-L-serine + ethanolamine [RHEA:27606]
  1-octadecanoyl-2-(9Z-octadecenoyl)-sn-glycero-3-phosphoethanolamine + L-serine = 1-octadecanoyl-2-(9Z-octadecenoyl)-sn-glycero-3-phospho-L-serine + ethanolamine [RHEA:40795]
  1-(1Z-octadecenyl)-2-(4Z,7Z,10Z,13Z,16Z,19Z-docosahexaenoyl)-sn-glycero-3-phosphoethanolamine + L-serine = 1-(1Z-octadecenyl)-2-(4Z,7Z,10Z,13Z,16Z,19Z-docosahexaenoyl)-sn-glycero-3-phospho-L-serine + ethanolamine [RHEA:41496]
  1-octadecanoyl-2-(5Z,8Z,11Z,14Z)-eicosatetraenoyl-sn-glycero-3-phosphoethanolamine + L-serine = 1-octadecanoyl-2-(5Z,8Z,11Z,14Z)-eicosatetraenoyl-sn-glycero-3-phosphoserine + ethanolamine [RHEA:41500]
  1-hexadecanoyl-2-(9Z-octadecenoyl)-sn-glycero-3-phosphoethanolamine + L-serine = 1-hexadecanoyl-2-(9Z-octadecenoyl)-sn-glycero-3-phospho-L-serine + ethanolamine [RHEA:41484]
  1-octadecanoyl-2-(4Z,7Z,10Z,13Z,16Z,19Z-docosahexaenoyl)-sn-glycero-3-phosphoethanolamine + L-serine = 1-octadecanoyl-2-(4Z,7Z,10Z,13Z,16Z,19Z-docosahexaenoyl)-sn-glycero-3-phosphoserine + ethanolamine [RHEA:41492]
  1-(1Z-octadecenyl)-2-(9Z-octadecenoyl)-sn-glycero-3-phosphoethanolamine + L-serine = 1-(1Z-octadecenyl)-2-(9Z-octadecenoyl)-sn-glycero-3-phospho-L-serine + ethanolamine [RHEA:41600]
  1-(1Z-octadecenyl)-2-(5Z,8Z,11Z,14Z- eicosatetraenoyl)-sn-glycero-3-phosphoethanolamine + L-serine = 1-(1Z-octadecenyl)-2-(5Z,8Z,11Z,14Z-eicosatetraenoyl)-sn-glycero-3-phospho-L-serine + ethanolamine [RHEA:41604]
  1-hexadecanoyl-2-(4Z,7Z,10Z,13Z,16Z,19Z-docosahexaenoyl)-sn-glycero-3-phosphoethanolamine + L-serine = 1-hexadecanoyl-2-(4Z,7Z,10Z,13Z,16Z,19Z-docosahexaenoyl)-sn-glycero-3-phosphoserine + ethanolamine [RHEA:41488]
Member: L-serine-phosphatidylethanolamine phosphatidyltransferase (EC 2.7.8.29). Genes: Baya_3458 (A0A556TPC5)
  a 1,2-diacyl-sn-glycero-3-phosphoethanolamine + L-serine = a 1,2-diacyl-sn-glycero-3-phospho-L-serine + ethanolamine [RHEA:27606]
  a 1,2-diacyl-sn-glycero-3-phosphocholine + L-serine = a 1,2-diacyl-sn-glycero-3-phospho-L-serine + choline [RHEA:45088]
